Organism: Weizmannia acidilactici. Proteins placed by automatic annotation (unreviewed entries).

Sub-pathway: allantoate from (S)-allantoin
Step 1 of 1: allantoinase (EC 3.5.2.5). Genes: allB (BpJC7_11320, A0A5J4JEJ3)
  (S)-allantoin + H2O = allantoate + H(+) [RHEA:17029]

Pathway: (S)-allantoin degradation (nitrogen metabolism) in Weizmannia acidilactici.
